# Pentose and glucuronate interconversions - Eurytemora carolleeae
KEGG pathway eaf00040
Organism: Eurytemora carolleeae (Eukaryotes > Animals > other Arthropods > Crustaceans)
The steps and any description are KEGG's general ones. This genome's genes are matched to them by orthology.
Class: Metabolism > Carbohydrate metabolism

[Glucuronate pathway (uronate pathway) (module M00014, complete in this genome)]
(1) UDP-glucose <=> UDP-glucuronate. UDP-glucose + H2O + 2 NAD+ <=> UDP-glucuronate + 2 NADH + 2 H+ (R00286, EC 1.1.1.22). Catalysed by UDPglucose 6-dehydrogenase: sgl (111701563).
(2) UDP-glucuronate <=> beta-D-Glucuronoside. UDP-glucuronate + ROH <=> UDP + beta-D-Glucuronoside (R01383, EC 2.4.1.17). Catalysed by glucuronosyltransferase: 111695427, 111715314.
(3) beta-D-Glucuronoside => D-Glucuronate. H2O + beta-D-Glucuronoside <=> D-Glucuronate + Alcohol (R01478, EC 3.2.1.31). Catalysed by beta-glucuronidase: 111703773.
(4) D-Glucuronate <=> L-Gulonate. L-Gulonate + NADP+ <=> D-Glucuronate + NADPH + H+ (R01481, EC 1.1.1.2). Catalysed by alcohol dehydrogenase (NADP+): 111696225, 111707814.
(5) L-Gulonate <=> 3-Dehydro-L-gulonate. L-Gulonate + NAD+ <=> 3-Dehydro-L-gulonate + NADH + H+ (R02640, EC 1.1.1.45). Catalysed by L-gulonate 3-dehydrogenase: 111704761.
(6) 3-Dehydro-L-gulonate <=> L-Xylulose. Reaction R01905. No gene is listed for this step.
(7) L-Xylulose <=> Xylitol. Xylitol + NADP+ <=> L-Xylulose + NADPH + H+ (R01904, EC 1.1.1.10). Catalysed by L-xylulose reductase: 111703952.
(8) Xylitol <=> D-Xylulose. Xylitol + NAD+ <=> D-Xylulose + NADH + H+ (R01896, EC 1.1.1.14). Catalysed by L-iditol 2-dehydrogenase: 111715586, 111717050.
(9) D-Xylulose <=> D-Xylulose 5-phosphate. ATP + D-Xylulose <=> ADP + D-Xylulose 5-phosphate (R01639, EC 2.7.1.17). Catalysed by xylulokinase: 111704650.

[Further reactions]
- D-Glucose 1-phosphate => UDP-glucose. UTP + D-Glucose 1-phosphate <=> Diphosphate + UDP-glucose (R00289, EC 2.7.7.9). Catalysed by UTP--glucose-1-phosphate uridylyltransferase: UGP (111701584).
- D-Glucuronate <=> D-Glucuronate 1-phosphate. ATP + D-Glucuronate <=> ADP + D-Glucuronate 1-phosphate (R01476, EC 2.7.1.43). Catalysed by glucuronokinase: 111714493.
- D-Xylose => D-Xylonolactone. D-Xylose + NADP+ <=> D-Xylonolactone + NADPH + H+ (R01430, EC 1.1.1.179). Catalysed by dihydrodiol dehydrogenase / D-xylose 1-dehydrogenase (NADP): 111709298.
- D-Ribulose 5-phosphate <=> D-Xylulose 5-phosphate (R01529, EC 5.1.3.1). Catalysed by ribulose-phosphate 3-epimerase: Rpe (111708364).
- D-Arabitol <=> D-Xylulose. D-Arabitol + NADP+ <=> D-Xylulose + NADPH + H+ (R07143, EC 1.1.1.287). Catalysed by D-arabinitol dehydrogenase (NADP+): 111702938.
- D-Arabitol <=> D-Ribulose. D-Arabitol + NADP+ <=> D-Ribulose + NADPH + H+ (R07144, EC 1.1.1.287). Catalysed by D-arabinitol dehydrogenase (NADP+): 111702938.

[Modules complete in this genome]
- Glucuronate pathway (uronate pathway) (M00014)
